Fatty acid synthase. Dyhydrase Domain (Fatty acid synthase, Fasn, UniProt Q64717)

Organism: Rattus norvegicus
EC: 2.3.1.85; 2.3.1.38; 2.3.1.39; 2.3.1.41; 1.1.1.100; 4.2.1.59; 1.3.1.39; 3.1.2.14

Reactions catalysed:
3-Hydroxybutyric acid => But-2-enoic acid
(R)-3-Hydroxyhexanoic acid => trans-Hex-2-enoic acid
(R)-3-Hydroxyoctanoic acid => trans-2-Octenoic acid
(R)-3-Hydroxydecanoic acid => trans-Dec-2-enoic acid
(R)-3-Hydroxydodecanoic acid => trans-Dodec-2-enoic acid
(R)-3-Hydroxy-tetradecanoic acid => trans-Tetra-dec-2-enoic acid
(R)-3-Hydroxy-hexadecanoic acid => Trans-Hexa-dec-2-enoic acid

Function:
Fatty acid synthetase catalyzes the formation of long-chain fatty acids from acetyl-CoA, malonyl-CoA and NADPH. This multifunctional protein has 7 catalytic activities as an acyl carrier protein.